# Fatty acid biosynthesis - Rhodococcus opacus PD630
KEGG pathway roa00061
Organism: Rhodococcus opacus PD630 (Prokaryotes > Bacteria > Actinomycetota > Rhodococcus)
Projected from a reference pathway through KEGG orthologs, so not all of it need apply to this organism.
Class: Metabolism > Lipid metabolism

[Fatty acid biosynthesis, elongation (module M00083, complete in this genome)]
1) Acetyl-[acyl-carrier protein] + Malonyl-[acyl-carrier protein] => Acetoacetyl-[acp]. Acetyl-[acyl-carrier protein] + Malonyl-[acyl-carrier protein] <=> Acetoacetyl-[acp] + CO2 + Acyl-carrier protein (R04355, EC 2.3.1.-). Catalysed by fatty acid synthase, bacteria type: Pd630_LPD05549.
2) Acetoacetyl-[acp] <=> (3R)-3-Hydroxybutanoyl-[acyl-carrier protein]. (3R)-3-Hydroxybutanoyl-[acyl-carrier protein] + NADP+ <=> Acetoacetyl-[acp] + NADPH + H+ (R04533, EC 1.1.1.100, 2.3.1.-). Catalysed by 3-oxoacyl-[acyl-carrier protein] reductase: Pd630_LPD00717, Pd630_LPD00719, Pd630_LPD00921, Pd630_LPD01074, Pd630_LPD01092, Pd630_LPD01281, Pd630_LPD01409, Pd630_LPD01723, Pd630_LPD04794, Pd630_LPD05631, Pd630_LPD05760, Pd630_LPD06528, Pd630_LPD06534, Pd630_LPD06867, Pd630_LPD06936, Pd630_LPD07007, Pd630_LPD07272, Pd630_LPD07653, Pd630_LPD12041, Pd630_LPD12057, Pd630_LPD13041, Pd630_LPD16122, Pd630_LPD16148; fatty acid synthase, bacteria type: Pd630_LPD05549.
3) (3R)-3-Hydroxybutanoyl-[acyl-carrier protein] <=> But-2-enoyl-[acyl-carrier protein]. (3R)-3-Hydroxybutanoyl-[acyl-carrier protein] <=> But-2-enoyl-[acyl-carrier protein] + H2O (R04428, EC 2.3.1.-). Catalysed by fatty acid synthase, bacteria type: Pd630_LPD05549.
4) But-2-enoyl-[acyl-carrier protein] <=> Butyryl-[acp]. Butyryl-[acp] + NAD+ <=> But-2-enoyl-[acyl-carrier protein] + NADH + H+ (R04429, EC 2.3.1.-). Catalysed by fatty acid synthase, bacteria type: Pd630_LPD05549. Alternatively: Butyryl-[acp] + NADP+ <=> But-2-enoyl-[acyl-carrier protein] + NADPH + H+ (R04430, EC 1.3.1.104). Catalysed by enoyl-[acyl-carrier protein] reductase III: Pd630_LPD04497.
5) Butyryl-[acp] + Malonyl-[acyl-carrier protein] => 3-Oxohexanoyl-[acp]. Butyryl-[acp] + Malonyl-[acyl-carrier protein] <=> 3-Oxohexanoyl-[acp] + CO2 + Acyl-carrier protein (R04952, EC 2.3.1.-). Catalysed by fatty acid synthase, bacteria type: Pd630_LPD05549.
6) 3-Oxohexanoyl-[acp] <=> (3R)-3-Hydroxyhexanoyl-[acyl-carrier protein]. (3R)-3-Hydroxyhexanoyl-[acyl-carrier protein] + NADP+ <=> 3-Oxohexanoyl-[acp] + NADPH + H+ (R04953, EC 1.1.1.100, 2.3.1.-). Catalysed by 3-oxoacyl-[acyl-carrier protein] reductase: Pd630_LPD00717, Pd630_LPD00719, Pd630_LPD00921, Pd630_LPD01074, Pd630_LPD01092, Pd630_LPD01281, Pd630_LPD01409, Pd630_LPD01723, Pd630_LPD04794, Pd630_LPD05631, Pd630_LPD05760, Pd630_LPD06528, Pd630_LPD06534, Pd630_LPD06867, Pd630_LPD06936, Pd630_LPD07007, Pd630_LPD07272, Pd630_LPD07653, Pd630_LPD12041, Pd630_LPD12057, Pd630_LPD13041, Pd630_LPD16122, Pd630_LPD16148; fatty acid synthase, bacteria type: Pd630_LPD05549.
7) (3R)-3-Hydroxyhexanoyl-[acyl-carrier protein] <=> trans-Hex-2-enoyl-[acp]. (3R)-3-Hydroxyhexanoyl-[acyl-carrier protein] <=> trans-Hex-2-enoyl-[acp] + H2O (R04954, EC 2.3.1.-). Catalysed by fatty acid synthase, bacteria type: Pd630_LPD05549.
8) trans-Hex-2-enoyl-[acp] <=> Hexanoyl-[acp]. Hexanoyl-[acp] + NAD+ <=> trans-Hex-2-enoyl-[acp] + NADH + H+ (R04955, EC 2.3.1.-). Catalysed by fatty acid synthase, bacteria type: Pd630_LPD05549. Alternatively: Hexanoyl-[acp] + NADP+ <=> trans-Hex-2-enoyl-[acp] + NADPH + H+ (R04956, EC 1.3.1.104). Catalysed by enoyl-[acyl-carrier protein] reductase III: Pd630_LPD04497.
9) Hexanoyl-[acp] + Malonyl-[acyl-carrier protein] => 3-Oxooctanoyl-[acp]. Hexanoyl-[acp] + Malonyl-[acyl-carrier protein] <=> 3-Oxooctanoyl-[acp] + CO2 + Acyl-carrier protein (R04957, EC 2.3.1.-). Catalysed by fatty acid synthase, bacteria type: Pd630_LPD05549.
10) 3-Oxooctanoyl-[acp] <=> (3R)-3-Hydroxyoctanoyl-[acyl-carrier protein]. (3R)-3-Hydroxyoctanoyl-[acyl-carrier protein] + NADP+ <=> 3-Oxooctanoyl-[acp] + NADPH + H+ (R04536, EC 1.1.1.100, 2.3.1.-). Catalysed by 3-oxoacyl-[acyl-carrier protein] reductase: Pd630_LPD00717, Pd630_LPD00719, Pd630_LPD00921, Pd630_LPD01074, Pd630_LPD01092, Pd630_LPD01281, Pd630_LPD01409, Pd630_LPD01723, Pd630_LPD04794, Pd630_LPD05631, Pd630_LPD05760, Pd630_LPD06528, Pd630_LPD06534, Pd630_LPD06867, Pd630_LPD06936, Pd630_LPD07007, Pd630_LPD07272, Pd630_LPD07653, Pd630_LPD12041, Pd630_LPD12057, Pd630_LPD13041, Pd630_LPD16122, Pd630_LPD16148; fatty acid synthase, bacteria type: Pd630_LPD05549.
11) (3R)-3-Hydroxyoctanoyl-[acyl-carrier protein] <=> trans-Oct-2-enoyl-[acp]. (3R)-3-Hydroxyoctanoyl-[acyl-carrier protein] <=> trans-Oct-2-enoyl-[acp] + H2O (R04537, EC 2.3.1.-). Catalysed by fatty acid synthase, bacteria type: Pd630_LPD05549.
12) trans-Oct-2-enoyl-[acp] <=> Octanoyl-[acp]. Octanoyl-[acp] + NAD+ <=> trans-Oct-2-enoyl-[acp] + NADH + H+ (R04958, EC 2.3.1.-). Catalysed by fatty acid synthase, bacteria type: Pd630_LPD05549. Alternatively: Octanoyl-[acp] + NADP+ <=> trans-Oct-2-enoyl-[acp] + NADPH + H+ (R04959, EC 1.3.1.104). Catalysed by enoyl-[acyl-carrier protein] reductase III: Pd630_LPD04497.
13) Octanoyl-[acp] + Malonyl-[acyl-carrier protein] => 3-Oxodecanoyl-[acp]. Octanoyl-[acp] + Malonyl-[acyl-carrier protein] <=> 3-Oxodecanoyl-[acp] + CO2 + Acyl-carrier protein (R04960, EC 2.3.1.-). Catalysed by fatty acid synthase, bacteria type: Pd630_LPD05549.
14) 3-Oxodecanoyl-[acp] <=> (3R)-3-Hydroxydecanoyl-[acyl-carrier protein]. (3R)-3-Hydroxydecanoyl-[acyl-carrier protein] + NADP+ <=> 3-Oxodecanoyl-[acp] + NADPH (R04534, EC 1.1.1.100, 2.3.1.-). Catalysed by 3-oxoacyl-[acyl-carrier protein] reductase: Pd630_LPD00717, Pd630_LPD00719, Pd630_LPD00921, Pd630_LPD01074, Pd630_LPD01092, Pd630_LPD01281, Pd630_LPD01409, Pd630_LPD01723, Pd630_LPD04794, Pd630_LPD05631, Pd630_LPD05760, Pd630_LPD06528, Pd630_LPD06534, Pd630_LPD06867, Pd630_LPD06936, Pd630_LPD07007, Pd630_LPD07272, Pd630_LPD07653, Pd630_LPD12041, Pd630_LPD12057, Pd630_LPD13041, Pd630_LPD16122, Pd630_LPD16148; fatty acid synthase, bacteria type: Pd630_LPD05549.
15) (3R)-3-Hydroxydecanoyl-[acyl-carrier protein] <=> trans-Dec-2-enoyl-[acp]. (3R)-3-Hydroxydecanoyl-[acyl-carrier protein] <=> trans-Dec-2-enoyl-[acp] + H2O (R04535, EC 2.3.1.-). Catalysed by fatty acid synthase, bacteria type: Pd630_LPD05549.
16) trans-Dec-2-enoyl-[acp] <=> Decanoyl-[acp]. Decanoyl-[acp] + NAD+ <=> trans-Dec-2-enoyl-[acp] + NADH + H+ (R04961, EC 2.3.1.-). Catalysed by fatty acid synthase, bacteria type: Pd630_LPD05549. Alternatively: Decanoyl-[acp] + NADP+ <=> trans-Dec-2-enoyl-[acp] + NADPH + H+ (R04962, EC 1.3.1.104). Catalysed by enoyl-[acyl-carrier protein] reductase III: Pd630_LPD04497.
17) Decanoyl-[acp] + Malonyl-[acyl-carrier protein] => 3-Oxododecanoyl-[acp]. Decanoyl-[acp] + Malonyl-[acyl-carrier protein] <=> 3-Oxododecanoyl-[acp] + CO2 + Acyl-carrier protein (R04963, EC 2.3.1.-). Catalysed by fatty acid synthase, bacteria type: Pd630_LPD05549.
18) 3-Oxododecanoyl-[acp] <=> (3R)-3-Hydroxydodecanoyl-[acyl-carrier protein]. (3R)-3-Hydroxydodecanoyl-[acyl-carrier protein] + NADP+ <=> 3-Oxododecanoyl-[acp] + NADPH + H+ (R04964, EC 1.1.1.100, 2.3.1.-). Catalysed by 3-oxoacyl-[acyl-carrier protein] reductase: Pd630_LPD00717, Pd630_LPD00719, Pd630_LPD00921, Pd630_LPD01074, Pd630_LPD01092, Pd630_LPD01281, Pd630_LPD01409, Pd630_LPD01723, Pd630_LPD04794, Pd630_LPD05631, Pd630_LPD05760, Pd630_LPD06528, Pd630_LPD06534, Pd630_LPD06867, Pd630_LPD06936, Pd630_LPD07007, Pd630_LPD07272, Pd630_LPD07653, Pd630_LPD12041, Pd630_LPD12057, Pd630_LPD13041, Pd630_LPD16122, Pd630_LPD16148; fatty acid synthase, bacteria type: Pd630_LPD05549.
19) (3R)-3-Hydroxydodecanoyl-[acyl-carrier protein] <=> trans-Dodec-2-enoyl-[acp]. (3R)-3-Hydroxydodecanoyl-[acyl-carrier protein] <=> trans-Dodec-2-enoyl-[acp] + H2O (R04965, EC 2.3.1.-). Catalysed by fatty acid synthase, bacteria type: Pd630_LPD05549.
20) trans-Dodec-2-enoyl-[acp] <=> Dodecanoyl-[acyl-carrier protein]. Dodecanoyl-[acyl-carrier protein] + NAD+ <=> trans-Dodec-2-enoyl-[acp] + NADH + H+ (R04724, EC 2.3.1.-). Catalysed by fatty acid synthase, bacteria type: Pd630_LPD05549. Alternatively: Dodecanoyl-[acyl-carrier protein] + NADP+ <=> trans-Dodec-2-enoyl-[acp] + NADPH + H+ (R04725, EC 1.3.1.104). Catalysed by enoyl-[acyl-carrier protein] reductase III: Pd630_LPD04497.
21) Dodecanoyl-[acyl-carrier protein] + Malonyl-[acyl-carrier protein] => 3-Oxotetradecanoyl-[acp]. Dodecanoyl-[acyl-carrier protein] + Malonyl-[acyl-carrier protein] <=> 3-Oxotetradecanoyl-[acp] + CO2 + Acyl-carrier protein (R04726, EC 2.3.1.-). Catalysed by fatty acid synthase, bacteria type: Pd630_LPD05549.
22) 3-Oxotetradecanoyl-[acp] <=> (3R)-3-Hydroxytetradecanoyl-[acyl-carrier protein]. (3R)-3-Hydroxytetradecanoyl-[acyl-carrier protein] + NADP+ <=> 3-Oxotetradecanoyl-[acp] + NADPH + H+ (R04566, EC 1.1.1.100, 2.3.1.-). Catalysed by 3-oxoacyl-[acyl-carrier protein] reductase: Pd630_LPD00717, Pd630_LPD00719, Pd630_LPD00921, Pd630_LPD01074, Pd630_LPD01092, Pd630_LPD01281, Pd630_LPD01409, Pd630_LPD01723, Pd630_LPD04794, Pd630_LPD05631, Pd630_LPD05760, Pd630_LPD06528, Pd630_LPD06534, Pd630_LPD06867, Pd630_LPD06936, Pd630_LPD07007, Pd630_LPD07272, Pd630_LPD07653, Pd630_LPD12041, Pd630_LPD12057, Pd630_LPD13041, Pd630_LPD16122, Pd630_LPD16148; fatty acid synthase, bacteria type: Pd630_LPD05549.
23) (3R)-3-Hydroxytetradecanoyl-[acyl-carrier protein] <=> trans-Tetradec-2-enoyl-[acp]. (3R)-3-Hydroxytetradecanoyl-[acyl-carrier protein] <=> trans-Tetradec-2-enoyl-[acp] + H2O (R04568, EC 2.3.1.-). Catalysed by fatty acid synthase, bacteria type: Pd630_LPD05549.
24) trans-Tetradec-2-enoyl-[acp] <=> Tetradecanoyl-[acp]. Tetradecanoyl-[acp] + NAD+ <=> trans-Tetradec-2-enoyl-[acp] + NADH + H+ (R04966, EC 2.3.1.-). Catalysed by fatty acid synthase, bacteria type: Pd630_LPD05549. Alternatively: Tetradecanoyl-[acp] + NADP+ <=> trans-Tetradec-2-enoyl-[acp] + NADPH + H+ (R04967, EC 1.3.1.104). Catalysed by enoyl-[acyl-carrier protein] reductase III: Pd630_LPD04497.
25) Tetradecanoyl-[acp] + Malonyl-[acyl-carrier protein] => 3-Oxohexadecanoyl-[acp]. Tetradecanoyl-[acp] + Malonyl-[acyl-carrier protein] <=> 3-Oxohexadecanoyl-[acp] + CO2 + Acyl-carrier protein (R04968, EC 2.3.1.-). Catalysed by fatty acid synthase, bacteria type: Pd630_LPD05549.
26) 3-Oxohexadecanoyl-[acp] <=> (3R)-3-Hydroxypalmitoyl-[acyl-carrier protein]. (3R)-3-Hydroxypalmitoyl-[acyl-carrier protein] + NADP+ <=> 3-Oxohexadecanoyl-[acp] + NADPH + H+ (R04543, EC 1.1.1.100, 2.3.1.-). Catalysed by 3-oxoacyl-[acyl-carrier protein] reductase: Pd630_LPD00717, Pd630_LPD00719, Pd630_LPD00921, Pd630_LPD01074, Pd630_LPD01092, Pd630_LPD01281, Pd630_LPD01409, Pd630_LPD01723, Pd630_LPD04794, Pd630_LPD05631, Pd630_LPD05760, Pd630_LPD06528, Pd630_LPD06534, Pd630_LPD06867, Pd630_LPD06936, Pd630_LPD07007, Pd630_LPD07272, Pd630_LPD07653, Pd630_LPD12041, Pd630_LPD12057, Pd630_LPD13041, Pd630_LPD16122, Pd630_LPD16148; fatty acid synthase, bacteria type: Pd630_LPD05549.
27) (3R)-3-Hydroxypalmitoyl-[acyl-carrier protein] <=> trans-Hexadec-2-enoyl-[acp]. (3R)-3-Hydroxypalmitoyl-[acyl-carrier protein] <=> trans-Hexadec-2-enoyl-[acp] + H2O (R04544, EC 2.3.1.-). Catalysed by fatty acid synthase, bacteria type: Pd630_LPD05549.
28) trans-Hexadec-2-enoyl-[acp] <=> Hexadecanoyl-[acp]. Hexadecanoyl-[acp] + NAD+ <=> trans-Hexadec-2-enoyl-[acp] + NADH + H+ (R04969, EC 2.3.1.-). Catalysed by fatty acid synthase, bacteria type: Pd630_LPD05549. Alternatively: Hexadecanoyl-[acp] + NADP+ <=> trans-Hexadec-2-enoyl-[acp] + NADPH + H+ (R04970, EC 1.3.1.104). Catalysed by enoyl-[acyl-carrier protein] reductase III: Pd630_LPD04497.

[Fatty acid biosynthesis, initiation (module M00082, complete in this genome)]
1) Acetyl-CoA <=> Malonyl-CoA. ATP + Acetyl-CoA + HCO3- <=> ADP + Orthophosphate + Malonyl-CoA (R00742, EC 6.4.1.2). Catalysed by acetyl-CoA carboxylase biotin carboxyl carrier protein: Pd630_LPD03007; acetyl-CoA/propionyl-CoA/long-chain acyl-CoA carboxylase, biotin carboxylase, biotin carboxyl carrier protein: Pd630_LPD00081, Pd630_LPD02942, Pd630_LPD07106, Pd630_LPD17024; acetyl-CoA/propionyl-CoA carboxylase carboxyl transferase subunit: Pd630_LPD05303.
2) Malonyl-CoA => Malonyl-[acyl-carrier protein]. Malonyl-CoA + Acyl-carrier protein <=> CoA + Malonyl-[acyl-carrier protein] (R01626, EC 2.3.1.39, 2.3.1.-). Catalysed by [acyl-carrier-protein] S-malonyltransferase: Pd630_LPD05300; fatty acid synthase, bacteria type: Pd630_LPD05549.
3) From the substrate of step 1: Acetyl-CoA => Acetyl-[acyl-carrier protein]. Acetyl-CoA + Acyl-carrier protein <=> CoA + Acetyl-[acyl-carrier protein] (R01624, EC 2.3.1.-). Catalysed by fatty acid synthase, bacteria type: Pd630_LPD05549.
4) Acetyl-[acyl-carrier protein] + Malonyl-[acyl-carrier protein] => Acetoacetyl-[acp]. Reaction R04355 (Pd630_LPD05549), as in step 1 of module M00083.
- Alternative to steps 3-4: Acetyl-CoA + Malonyl-[acyl-carrier protein] => Acetoacetyl-[acp]. Acetyl-CoA + Malonyl-[acyl-carrier protein] <=> Acetoacetyl-[acp] + CoA + CO2 (R10707, EC 2.3.1.180). Catalysed by 3-oxoacyl-[acyl-carrier-protein] synthase III: Pd630_LPD04064, Pd630_LPD04065, Pd630_LPD05358, Pd630_LPD06395.

[Further reactions]
- Hexadecanoic acid => Palmitoyl-CoA. ATP + Hexadecanoic acid + CoA <=> AMP + Palmitoyl-CoA + Diphosphate (R01280, EC 6.2.1.3). Catalysed by long-chain-fatty-acid---CoA ligase: Pd630_LPD00086, Pd630_LPD00108, Pd630_LPD02665, Pd630_LPD02673, Pd630_LPD04648, Pd630_LPD05217, Pd630_LPD05626, Pd630_LPD05639, Pd630_LPD05668, Pd630_LPD06070, Pd630_LPD06478, Pd630_LPD06877, Pd630_LPD16129.
- 3-Oxoacyl-[acyl-carrier protein] <=> (3R)-3-Hydroxyacyl-[acyl-carrier protein]. (3R)-3-Hydroxyacyl-[acyl-carrier protein] + NADP+ <=> 3-Oxoacyl-[acyl-carrier protein] + NADPH + H+ (R02767, EC 1.1.1.100). Catalysed by 3-oxoacyl-[acyl-carrier protein] reductase: Pd630_LPD00717, Pd630_LPD00719, Pd630_LPD00921, Pd630_LPD01074, Pd630_LPD01092, Pd630_LPD01281, Pd630_LPD01409, Pd630_LPD01723, Pd630_LPD04794, Pd630_LPD05631, Pd630_LPD05760, Pd630_LPD06528, Pd630_LPD06534, Pd630_LPD06867, Pd630_LPD06936, Pd630_LPD07007, Pd630_LPD07272, Pd630_LPD07653, Pd630_LPD12041, Pd630_LPD12057, Pd630_LPD13041, Pd630_LPD16122, Pd630_LPD16148.
- trans-2,3-Dehydroacyl-[acyl-carrier protein] <=> Acyl-[acyl-carrier protein]. Acyl-[acyl-carrier protein] + NADP+ <=> trans-2,3-Dehydroacyl-[acyl-carrier protein] + NADPH + H+ (R01404, EC 1.3.1.104). Catalysed by enoyl-[acyl-carrier protein] reductase III: Pd630_LPD04497.
- Hexadecanoyl-[acp] + Malonyl-[acyl-carrier protein] => 3-Oxostearoyl-[acp]. Hexadecanoyl-[acp] + Malonyl-[acyl-carrier protein] <=> 3-Oxostearoyl-[acp] + Acyl-carrier protein + CO2 (R07762, EC 2.3.1.-). Catalysed by fatty acid synthase, bacteria type: Pd630_LPD05549.
- 3-Oxostearoyl-[acp] <=> (3R)-3-Hydroxyoctadecanoyl-[acyl-carrier protein]. 3-Oxostearoyl-[acp] + NADPH + H+ <=> (3R)-3-Hydroxyoctadecanoyl-[acyl-carrier protein] + NADP+ (R07763, EC 1.1.1.100, 2.3.1.-). Catalysed by 3-oxoacyl-[acyl-carrier protein] reductase: Pd630_LPD00717, Pd630_LPD00719, Pd630_LPD00921, Pd630_LPD01074, Pd630_LPD01092, Pd630_LPD01281, Pd630_LPD01409, Pd630_LPD01723, Pd630_LPD04794, Pd630_LPD05631, Pd630_LPD05760, Pd630_LPD06528, Pd630_LPD06534, Pd630_LPD06867, Pd630_LPD06936, Pd630_LPD07007, Pd630_LPD07272, Pd630_LPD07653, Pd630_LPD12041, Pd630_LPD12057, Pd630_LPD13041, Pd630_LPD16122, Pd630_LPD16148; fatty acid synthase, bacteria type: Pd630_LPD05549.
- (3R)-3-Hydroxyoctadecanoyl-[acyl-carrier protein] <=> (2E)-Octadecenoyl-[acp]. (3R)-3-Hydroxyoctadecanoyl-[acyl-carrier protein] <=> (2E)-Octadecenoyl-[acp] + H2O (R07764, EC 2.3.1.-). Catalysed by fatty acid synthase, bacteria type: Pd630_LPD05549.
- (2E)-Octadecenoyl-[acp] <=> Octadecanoyl-[acyl-carrier protein]. (2E)-Octadecenoyl-[acp] + NADH + H+ <=> Octadecanoyl-[acyl-carrier protein] + NAD+ (R07765, EC 2.3.1.-). Catalysed by fatty acid synthase, bacteria type: Pd630_LPD05549.
- Octadecanoyl-[acyl-carrier protein] => Oleoyl-[acyl-carrier protein]. Octadecanoyl-[acyl-carrier protein] + 2 Reduced ferredoxin + Oxygen + 2 H+ <=> Oleoyl-[acyl-carrier protein] + 2 Oxidized ferredoxin + 2 H2O (R03370, EC 1.14.19.2). Catalysed by acyl-[acyl-carrier protein] desaturase: Pd630_LPD01379, Pd630_LPD02490, Pd630_LPD06439.
- Hexadecanoyl-[acp] => Hexadecenoyl-[acyl-carrier protein]. Hexadecanoyl-[acp] + 2 Reduced ferredoxin + Oxygen + 2 H+ <=> Hexadecenoyl-[acyl-carrier protein] + 2 Oxidized ferredoxin + 2 H2O (R08161, EC 1.14.19.2). Catalysed by acyl-[acyl-carrier protein] desaturase: Pd630_LPD01379, Pd630_LPD02490, Pd630_LPD06439.
- Hexadecanoyl-[acp] => Palmitoyl-CoA. Hexadecanoyl-[acp] + CoA <=> Palmitoyl-CoA + Acyl-carrier protein (R10700, EC 2.3.1.-). Catalysed by fatty acid synthase, bacteria type: Pd630_LPD05549.
- Long-chain fatty acid => Long-chain acyl-CoA. ATP + Long-chain fatty acid + CoA <=> AMP + Diphosphate + Long-chain acyl-CoA (R00390, EC 6.2.1.3). Catalysed by long-chain-fatty-acid---CoA ligase: Pd630_LPD00086, Pd630_LPD00108, Pd630_LPD02665, Pd630_LPD02673, Pd630_LPD04648, Pd630_LPD05217, Pd630_LPD05626, Pd630_LPD05639, Pd630_LPD05668, Pd630_LPD06070, Pd630_LPD06478, Pd630_LPD06877, Pd630_LPD16129.
- Malonyl-CoA + Acetyl-CoA => Long-chain acyl-CoA. Acetyl-CoA + n Malonyl-CoA + n NADPH + n NADH + 2n H+ <=> Long-chain acyl-CoA + n CoA + n CO2 + n NADP+ + n NAD+ + n H2O (R12328, EC 2.3.1.-). Catalysed by fatty acid synthase, bacteria type: Pd630_LPD05549.

[Compounds on the reference map, across all species]
Acetyl-CoA; Malonyl-CoA; Palmitoyl-CoA; Acyl-[acyl-carrier protein]; Acyl-carrier protein; Hexadecanoic acid; Malonate; Long-chain fatty acid; 3-Oxoacyl-[acyl-carrier protein]; trans-2,3-Dehydroacyl-[acyl-carrier protein]; (9Z)-Octadecenoic acid; Oleoyl-[acyl-carrier protein]; Malonyl-[acyl-carrier protein]; (3R)-3-Hydroxyacyl-[acyl-carrier protein]; Octadecanoic acid; Decanoic acid; Dodecanoic acid; Long-chain acyl-CoA; Acetyl-[acyl-carrier protein]; Octadecanoyl-[acyl-carrier protein]; cis-Dec-3-enoyl-[acp]; But-2-enoyl-[acyl-carrier protein]; (3R)-3-Hydroxybutanoyl-[acyl-carrier protein]; (3R)-3-Hydroxydecanoyl-[acyl-carrier protein]; (3R)-3-Hydroxyoctanoyl-[acyl-carrier protein]; (3R)-3-Hydroxypalmitoyl-[acyl-carrier protein]; (3R)-3-Hydroxytetradecanoyl-[acyl-carrier protein]; Dodecanoyl-[acyl-carrier protein]; Acetoacetyl-[acp]; Butyryl-[acp]; 3-Oxohexanoyl-[acp]; (3R)-3-Hydroxyhexanoyl-[acyl-carrier protein]; trans-Hex-2-enoyl-[acp]; Hexanoyl-[acp]; 3-Oxooctanoyl-[acp]; trans-Oct-2-enoyl-[acp]; Octanoyl-[acp]; 3-Oxodecanoyl-[acp]; trans-Dec-2-enoyl-[acp]; Decanoyl-[acp]; 3-Oxododecanoyl-[acp]; (3R)-3-Hydroxydodecanoyl-[acyl-carrier protein]; trans-Dodec-2-enoyl-[acp]; 3-Oxotetradecanoyl-[acp]; trans-Tetradec-2-enoyl-[acp]; Tetradecanoyl-[acp]; 3-Oxohexadecanoyl-[acp]; trans-Hexadec-2-enoyl-[acp]; Hexadecanoyl-[acp]; Octanoic acid; Tetradecanoic acid; (9Z)-Hexadecenoic acid; 3-Oxostearoyl-[acp]; (3R)-3-Hydroxyoctadecanoyl-[acyl-carrier protein]; (2E)-Octadecenoyl-[acp]; Hexadecenoyl-[acyl-carrier protein]; Long-chain acyl-[acyl-carrier protein]; n-7 Unsaturated acyl-[acyl-carrier protein]

[Modules complete in this genome]
- beta-Oxidation, acyl-CoA synthesis (M00086)
- Fatty acid biosynthesis, initiation (M00082)
- Fatty acid biosynthesis, elongation (M00083)

[Related pathways]
- Citrate cycle (TCA cycle); Fatty acid degradation; Mycolic acid biosynthesis; beta-Alanine metabolism; Glycerolipid metabolism; Glycerophospholipid metabolism; Pyruvate metabolism; Lipoic acid metabolism
